Staphylococcus aureus ST20130941
================================

Carbohydrate-active enzymes of this genome, by CAZy family (locus or protein name [GenBank protein]).
Taxonomy ID: 1280
Lineage: cellular organisms; Bacteria; Bacillati; Bacillota; Bacilli; Caryophanales; Staphylococcaceae; Staphylococcus
Glycoside Hydrolases (GH) in 12 proteins; GlycosylTransferases (GT) in 21 proteins; Polysaccharide Lyases (PL) in 2 proteins; Carbohydrate Esterases (CE) in 1 proteins; Carbohydrate-Binding Modules (CBM) in 6 proteins

GH1
  SAST41_02166 (LacG) [AMV80640.1]
  SAST41_00209 (BglA) [AMV78848.1]
GH13
  SAST41_04062 (MalA) [AMV80025.1]
  SAST41_00431 [AMV79046.1]
GH32
  SAST41_02003 (ScrB) [AMV80487.1]
GH73
  SAST41_03306 (AtL) [AMV79555.1]
  SAST41_02702 [AMV81100.1]
  SAST41_02282 (LytA) [AMV80753.1]
  SAST41_04068 [AMV80291.1]
GH170
  SAST41_00128 [AMV78777.1]
GHnc
  SAST41_02063 (SceD) [AMV80544.1]
  SAST41_02619 (IsaA) [AMV81024.1]
GT2
  SAST41_00695 [AMV79297.1]
  SAST41_04045 (TagX) [AMV79232.1]
  SAST41_03662 (CrtQ) [AMV81018.1]
  SAST41_00200 [AMV78840.1]
  SAST41_04194 (IcaA) [AMV81122.1]
GT4
  SAST41_03416 [AMV79978.1]
  SAST41_00531 [AMV79138.1]
  SAST41_02706 [AMV81104.1]
  SAST41_00956 [AMV79537.1]
  SAST41_00063 [AMV78716.1]
  SAST41_03105 [AMV78746.1]
  SAST41_00532 [AMV79139.1]
GT8
  SAST41_02705 [AMV81103.1]
GT26
  SAST41_00622 (TagA) [AMV79228.1]
GT28
  SAST41_01388 (MurG) [AMV79937.1]
  SAST41_00937 (UgtP) [AMV79517.1]
GT51
  SAST41_01718 [AMV80243.1]
  SAST41_01428 (Pbp2) [AMV79970.1]
  SAST41_03902 (MgT) [AMV80394.1]
GT119
  SAST41_03320 [AMV79615.1]
  SAST41_02050 [AMV80531.1]
PL8
  SAST41_03888 [AMV80323.1]
  SAST41_03034 (HysA) [AMV80654.1]
CE9
  SAST41_00692 [AMV79294.1]
CBM50
  SAST41_03837 [AMV79753.1]
  SAST41_03261 [AMV79350.1]
  SAST41_03420 [AMV80001.1]
  SAST41_03087 (SpA) [AMV78698.1]
CBM50+CBM50
  SAST41_00654 [AMV79257.1]
CBM50+CBM50+CBM50
  SAST41_00418 (Sle1) [AMV79035.1]